Pathway: beta-Alanine metabolism - Frateuria soli
KEGG pathway fsg00410
Organism: Frateuria soli (Prokaryotes > Bacteria > other Gammaproteobacteria > Frateuria)
The steps and any description are KEGG's general ones. This genome's genes are matched to them by orthology.
Class: Metabolism > Metabolism of other amino acids

## Reactions
* Propenoyl-CoA <=> 3-Hydroxypropionyl-CoA. 3-Hydroxypropionyl-CoA <=> Propenoyl-CoA + H2O (R03045, EC 4.2.1.17). Catalysed by 3-hydroxyacyl-CoA dehydrogenase / enoyl-CoA hydratase / 3-hydroxybutyryl-CoA epimerase: LQ771_07990.
* beta-Alanine => Pantothenate. ATP + (R)-Pantoate + beta-Alanine <=> AMP + Diphosphate + Pantothenate (R02473, EC 6.3.2.1). Catalysed by pantoate--beta-alanine ligase: panC (LQ771_05175).
* L-Aspartate => beta-Alanine. L-Aspartate <=> beta-Alanine + CO2 (R00489, EC 4.1.1.11). Catalysed by aspartate 1-decarboxylase: LQ771_04200.
* 3-Aminopropanal => beta-Alanine. 3-Aminopropanal + NAD+ + H2O <=> beta-Alanine + NADH + H+ (R00904, EC 1.2.1.3). Catalysed by aldehyde dehydrogenase (NAD+): LQ771_08375.
* 4-Aminobutyraldehyde => 4-Aminobutanoate. 4-Aminobutyraldehyde + NAD+ + H2O <=> 4-Aminobutanoate + NADH + H+ (R02549, EC 1.2.1.3). Catalysed by aldehyde dehydrogenase (NAD+): LQ771_08375.
